# Cell wall organisation > sporopollenin > export > sporopollenin precursor exporter

Organism: Coffea canephora
Source: MapMan bin assignment (PLAZA 5.0)

Genes assigned to this bin (1):
- Cc05_g15220

Identifier: 21.8.2.1
Parent bin: Cell wall organisation > sporopollenin > export
